Dimethylallyl diphosphate biosynthesis in Paraplanobispora takensis

Class: Isoprenoid biosynthesis. Proteins placed by automatic annotation (unreviewed entries).

Sub-pathway: dimethylallyl diphosphate from (2E)-4-hydroxy-3-methylbutenyl diphosphate
Step 1 of 1: 4-hydroxy-3-methylbut-2-enyl diphosphate reductase (EC 1.17.7.4). Genes: lytB (Pta02_09960, A0A8J3WS89)
  dimethylallyl diphosphate + 2 oxidized [2Fe-2S]-[ferredoxin] + H2O = (2E)-4-hydroxy-3-methylbut-2-enyl diphosphate + 2 reduced [2Fe-2S]-[ferredoxin] + 2 H(+) [RHEA:24825]
  isopentenyl diphosphate + 2 oxidized [2Fe-2S]-[ferredoxin] + H2O = (2E)-4-hydroxy-3-methylbut-2-enyl diphosphate + 2 reduced [2Fe-2S]-[ferredoxin] + 2 H(+) [RHEA:24488]

Sub-pathway: dimethylallyl diphosphate from isopentenyl diphosphate
Step 1 of 1: isopentenyl-diphosphate Delta-isomerase (EC 5.3.3.2). Genes: idi (Pta02_00360, A0A8J3WRE4)
  isopentenyl diphosphate = dimethylallyl diphosphate [RHEA:23284]
